Photosynthesis > photophosphorylation > chlororespiration > NADH dehydrogenase-like (NDH) complex > assembly and maintenance > ndhA-specific mRNA splicing factor
Triticum aestivum, MapMan bin assignment (PLAZA 5.0)

Identifier: 1.1.8.1.6.1
Parent bin: Photosynthesis > photophosphorylation > chlororespiration > NADH dehydrogenase-like (NDH) complex > assembly and maintenance

Genes assigned to this bin (3):
- LOC123144154 (pentatricopeptide repeat-containing protein At2g35130)
- TraesCS6A03G0397500
- LOC123136656 (pentatricopeptide repeat-containing protein At2g35130)
